# Streptomycin biosynthesis - Buttiauxella selenatireducens
KEGG pathway bsel00521
Organism: Buttiauxella selenatireducens (Prokaryotes > Bacteria > Enterobacteria > Buttiauxella)
The steps and any description are KEGG's general ones. This genome's genes are matched to them by orthology.
Only part of this genome's gene assignments is listed here.
Class: Metabolism > Biosynthesis of other secondary metabolites

Streptomycin is an aminocyclitol-aminoglycoside antibiotic produced by Streptomyces griseus. Streptomycin consists of aminocyclitol (streptidine), 6-deoxyhexose (streptose), and N-methyl-L-glucosamine moieties, which are formed by independent biosynthetic pathways. All of the moieties are derived from D-glucose. The streptidine moiety is synthesized via myo-inositol, which is then oxidized at C-1 and transaminated to give scyllo-inosamine. After phosphorylation, the compound is transamidinated by arginine. The same procedure is repeated at the C-3 position. The streptose moiety is made from D-glucose via a dTDP-glucose pathway. The exact biosynthetic route for the N-methyl-L-glucosamine moiety is unknown, though the biosynthetic gene cluster have been proposed.

## dTDP-L-Rha biosynthesis, Glc-1P => dTDP-L-Rha (module M00793, complete in this genome)
(1) D-Glucose 1-phosphate => dTDP-glucose. dTTP + D-Glucose 1-phosphate <=> Diphosphate + dTDP-glucose (R02328, EC 2.7.7.24). Catalysed by glucose-1-phosphate thymidylyltransferase: rfbA (RHD99_08065).
(2) dTDP-glucose => dTDP-4-oxo-6-deoxy-D-glucose. dTDP-glucose <=> dTDP-4-oxo-6-deoxy-D-glucose + H2O (R06513, EC 4.2.1.46). Catalysed by dTDP-glucose 4,6-dehydratase: rfbB (RHD99_08055).
(3) dTDP-4-oxo-6-deoxy-D-glucose <=> dTDP-4-dehydro-beta-L-rhamnose (R06514, EC 5.1.3.13). Catalysed by dTDP-4-dehydrorhamnose 3,5-epimerase: rfbC (RHD99_02890).
(4) dTDP-4-dehydro-beta-L-rhamnose => dTDP-L-rhamnose. dTDP-L-rhamnose + NADP+ <=> dTDP-4-dehydro-beta-L-rhamnose + NADPH + H+ (R02777, EC 1.1.1.133). Catalysed by dTDP-4-dehydrorhamnose reductase: rfbD (RHD99_08060).

## Further reactions
- D-Glucose 1-phosphate <=> D-Glucose 6-phosphate (R08639, EC 5.4.2.2). Catalysed by phosphoglucomutase: pgm (RHD99_17550).
- 1D-myo-Inositol 3-phosphate => myo-Inositol. 1D-myo-Inositol 3-phosphate + H2O <=> myo-Inositol + Orthophosphate (R01187, EC 3.1.3.25). Catalysed by myo-inositol-1(or 4)-monophosphatase: suhB (RHD99_05740).
- myo-Inositol => 2,4,6/3,5-Pentahydroxycyclohexanone. myo-Inositol + NAD+ <=> 2,4,6/3,5-Pentahydroxycyclohexanone + NADH + H+ (R01183, EC 1.1.1.18). Catalysed by myo-inositol 2-dehydrogenase / D-chiro-inositol 1-dehydrogenase: iolG (RHD99_16135).
- D-Glucose => D-Glucose 6-phosphate. ATP + D-Glucose <=> ADP + D-Glucose 6-phosphate (R00299, EC 2.7.1.2). Catalysed by glucokinase: glk (RHD99_06310).

## Modules complete in this genome
- dTDP-L-Rha biosynthesis, Glc-1P => dTDP-L-Rha (M00793)
